Benzoate degradation - Acidianus sp. HS-5
KEGG pathway acih00362
Organism: Acidianus sp. HS-5 (Prokaryotes > Archaea > Thermoproteota > Acidianus)
The steps and any description are KEGG's general ones. This genome's genes are matched to them by orthology.
Class: Metabolism > Xenobiotics biodegradation and metabolism

[Reactions]
  Crotonoyl-CoA => (S)-3-Hydroxybutanoyl-CoA. (S)-3-Hydroxybutanoyl-CoA <=> Crotonoyl-CoA + H2O (R03026, EC 4.2.1.17). Catalysed by enoyl-CoA hydratase: HS5_23710.
  (S)-3-Hydroxybutanoyl-CoA => Acetoacetyl-CoA. (S)-3-Hydroxybutanoyl-CoA + NADP+ <=> Acetoacetyl-CoA + NADPH + H+ (R01976, EC 1.1.1.157). Catalysed by 3-hydroxybutyryl-CoA dehydrogenase: HS5_05120.
  Acetoacetyl-CoA => Acetyl-CoA. 2 Acetyl-CoA <=> CoA + Acetoacetyl-CoA (R00238, EC 2.3.1.9). Catalysed by acetyl-CoA C-acetyltransferase: HS5_17050, HS5_23730, HS5_27040, HS5_05030, HS5_05040, HS5_09870.
